Organism: Clavispora lusitaniae ATCC 42720. Proteins placed by automatic annotation (unreviewed entries).

Member: deoxyhypusine monooxygenase (EC 1.14.99.29). Genes: LIA1 (CLUG_04630, C4Y8V2)
  [eIF5A protein]-deoxyhypusine + AH2 + O2 = [eIF5A protein]-hypusine + A + H2O [RHEA:14101]

Pathway: eIF5A hypusination (protein modification) in Clavispora lusitaniae ATCC 42720.
